Pathway: Exopolysaccharide biosynthesis - Staphylococcus haemolyticus JCSC1435
KEGG pathway sha00543
Organism: Staphylococcus haemolyticus JCSC1435 (Prokaryotes > Bacteria > Bacilli > Staphylococcus)
Genes are placed on KEGG's reference pathway by orthology. The organism may not use every step.
Class: Metabolism > Glycan biosynthesis and metabolism

Genes:
llm (SH2144): lipophilic protein affecting bacterial lysis rate and methicillin resistance level protein [K02851; EC 2.7.8.33, 2.7.8.35]
cysE (SH2480): serine acetyltransferase [K00640; EC 2.3.1.30]
